Organism: Vaccinium macrocarpon
Source: MapMan bin assignment (PLAZA 5.0)

Subgroup 1 (5):
vmacro22982, vmacro01910, vmacro06117, vmacro06119, vmacro23528

MapMan bin: Protein modification > lipidation > Cys-linked S-acylation
Identifier: 18.3.3
Parent bin: Protein modification > lipidation
Child terms with annotated genes: Protein modification > lipidation > Cys-linked S-acylation > protein S-acyltransferase (5)
